Alanine, aspartate and glutamate metabolism - Bifidobacterium scardovii
KEGG pathway bsca00250
Organism: Bifidobacterium scardovii (Prokaryotes > Bacteria > Actinomycetota > Bifidobacterium)
The steps and any description are KEGG's general ones. This genome's genes are matched to them by orthology.
Class: Metabolism > Amino acid metabolism

Reactions
* L-Glutamate <=> Ammonia + 2-Oxoglutarate. L-Glutamate + NADP+ + H2O <=> 2-Oxoglutarate + Ammonia + NADPH + H+ (R00248, EC 1.4.1.13, 1.4.1.4). Catalysed by glutamate dehydrogenase (NADP+): BBSC_0021; glutamate synthase (NADPH) large chain: BBSC_1234; glutamate synthase (NADPH) small chain: BBSC_1235.
* L-Glutamine + 2-Oxoglutarate => L-Glutamate. 2 L-Glutamate + NADP+ <=> L-Glutamine + 2-Oxoglutarate + NADPH + H+ (R00114, EC 1.4.1.13). Catalysed by glutamate synthase (NADPH) large chain: BBSC_1234; glutamate synthase (NADPH) small chain: BBSC_1235.
* L-Glutamate => L-Glutamine. ATP + L-Glutamate + Ammonia <=> ADP + Orthophosphate + L-Glutamine (R00253, EC 6.3.1.2). Catalysed by glutamine synthetase: BBSC_1072, BBSC_1852.
* L-Glutamine => Ammonia + L-Glutamate. L-Glutamine + H2O <=> L-Glutamate + Ammonia (R00256, EC 6.3.5.5). Catalysed by carbamoyl-phosphate synthase large subunit: BBSC_0817; carbamoyl-phosphate synthase small subunit: BBSC_0816.
* L-Glutamine => Carbamoyl phosphate. 2 ATP + L-Glutamine + HCO3- + H2O <=> 2 ADP + Orthophosphate + L-Glutamate + Carbamoyl phosphate (R00575, EC 6.3.5.5). Catalysed by carbamoyl-phosphate synthase large subunit: BBSC_0817; carbamoyl-phosphate synthase small subunit: BBSC_0816.
* L-Glutamine => D-Glucosamine 6-phosphate. L-Glutamine + D-Fructose 6-phosphate <=> L-Glutamate + D-Glucosamine 6-phosphate (R00768, EC 2.6.1.16). Catalysed by glutamine---fructose-6-phosphate transaminase (isomerizing): BBSC_0680.
* L-Glutamine => 5-Phosphoribosylamine. 5-Phosphoribosylamine + Diphosphate + L-Glutamate <=> L-Glutamine + 5-Phospho-alpha-D-ribose 1-diphosphate + H2O (R01072, EC 2.4.2.14). Catalysed by amidophosphoribosyltransferase: BBSC_0777.
* L-Alanine <=> Pyruvate. L-Alanine + 2-Oxoglutarate <=> Pyruvate + L-Glutamate (R00258, EC 2.6.1.2). Catalysed by alanine-synthesizing transaminase: BBSC_1469, BBSC_1058.
* L-Aspartate <=> Oxaloacetate. L-Aspartate + 2-Oxoglutarate <=> Oxaloacetate + L-Glutamate (R00355, EC 2.6.1.1). Catalysed by aspartate aminotransferase: BBSC_0368; aspartate aminotransferase: BBSC_2196.
* L-Aspartate => Fumarate. L-Aspartate <=> Fumarate + Ammonia (R00490, EC 4.3.1.1). Catalysed by aspartate ammonia-lyase: BBSC_1102.
* L-Aspartate => N6-(1,2-Dicarboxyethyl)-AMP. GTP + IMP + L-Aspartate <=> GDP + Orthophosphate + N6-(1,2-Dicarboxyethyl)-AMP (R01135, EC 6.3.4.4). Catalysed by adenylosuccinate synthase: BBSC_0137.
* N6-(1,2-Dicarboxyethyl)-AMP => Fumarate. N6-(1,2-Dicarboxyethyl)-AMP <=> Fumarate + AMP (R01083, EC 4.3.2.2). Catalysed by adenylosuccinate lyase: BBSC_0984.
* L-Aspartate => N-Carbamoyl-L-aspartate. Carbamoyl phosphate + L-Aspartate <=> Orthophosphate + N-Carbamoyl-L-aspartate (R01397, EC 2.1.3.2). Catalysed by aspartate carbamoyltransferase catalytic subunit: BBSC_1268; aspartate carbamoyltransferase regulatory subunit: BBSC_1269.
* L-Aspartate => N-(L-Arginino)succinate. ATP + L-Citrulline + L-Aspartate <=> AMP + Diphosphate + N-(L-Arginino)succinate (R01954, EC 6.3.4.5). Catalysed by argininosuccinate synthase: BBSC_1092.
* N-(L-Arginino)succinate => Fumarate. N-(L-Arginino)succinate <=> Fumarate + L-Arginine (R01086, EC 4.3.2.1). Catalysed by argininosuccinate lyase: BBSC_1095.
